Organism: Cytobacillus gottheilii 1839, genome GCF_018582665.1 (Bacilli); 11 of 16 orthologous groups of one pathway present.

- RsmA, 16S rRNA A1518 and A1519 N6-dimethyltransferase RsmA/KsgA/DIM1 (COG0030; EC 2.1.1.182): J1899_RS00265 (WP_214476851.1, 295 aa)
  adenosine(1518)/adenosine(1519) in 16S rRNA + 4 S-adenosyl-L-methionine = N(6)-dimethyladenosine(1518)/N(6)-dimethyladenosine(1519) in 16S rRNA + 4 S-adenosyl-L-homocysteine + 4 H(+)
- RsmB, 16S rRNA C967 or C1407 C5-methylase, RsmB/RsmF family (COG0144; EC 2.1.1.176): J1899_RS09385 (WP_214478483.1, 451 aa)
  cytidine(967) in 16S rRNA + S-adenosyl-L-methionine = 5-methylcytidine(967) in 16S rRNA + S-adenosyl-L-homocysteine + H(+)
- RsmC, 16S rRNA G1207 or 23S rRNA G1835 methylase RsmC/RlmG (COG2813; EC 2.1.1.172;EC 2.1.1.174): J1899_RS00675 (WP_066441598.1, 200 aa)
  guanosine(1207) in 16S rRNA + S-adenosyl-L-methionine = N(2)-methylguanosine(1207) in 16S rRNA + S-adenosyl-L-homocysteine + H(+); guanosine(1835) in 23S rRNA + S-adenosyl-L-methionine = N(2)-methylguanosine(1835) in 23S rRNA + S-adenosyl-L-homocysteine + H(+)
- RsmD, 16S rRNA G966 N2-methylase RsmD (COG0742; EC 2.1.1.171): J1899_RS09040 (WP_214478450.1, 182 aa)
  guanosine(966) in 16S rRNA + S-adenosyl-L-methionine = N(2)-methylguanosine(966) in 16S rRNA + S-adenosyl-L-homocysteine + H(+)
- RsmE, 16S rRNA U1498 N3-methylase RsmE (COG1385; EC 2.1.1.193): J1899_RS15430 (WP_214475039.1, 249 aa)
  uridine(1498) in 16S rRNA + S-adenosyl-L-methionine = N(3)-methyluridine(1498) in 16S rRNA + S-adenosyl-L-homocysteine + H(+)
- RsmG, 16S rRNA G527 N7-methylase RsmG (COG0357; EC 2.1.1.170): J1899_RS22155 (WP_066441880.1, 238 aa)
  guanosine(527) in 16S rRNA + S-adenosyl-L-methionine = N(7)-methylguanosine(527) in 16S rRNA + S-adenosyl-L-homocysteine
- RmsH, 16S rRNA C1402 N4-methylase RsmH (COG0275; EC 2.1.1.199): J1899_RS09125 (WP_066446896.1, 310 aa), J1899_RS17500 (WP_066442909.1, 194 aa)
  cytidine(1402) in 16S rRNA + S-adenosyl-L-methionine = N(4)-methylcytidine(1402) in 16S rRNA + S-adenosyl-L-homocysteine + H(+)
- RsmI, 16S rRNA C1402 (ribose-2'-O) methylase RsmI (COG0313; EC 2.1.1.198): J1899_RS00235 (WP_066451226.1, 292 aa)
  cytidine(1402) in 16S rRNA + S-adenosyl-L-methionine = 2'-O-methylcytidine(1402) in 16S rRNA + S-adenosyl-L-homocysteine + H(+)
- RimM, 16S rRNA maturation factor RimM (COG0806): J1899_RS09550 (WP_214478499.1, 172 aa)
- RsuA, 16S rRNA U516 or 23S rRNA U2605 pseudouridylate synthase RsuA (COG1187; EC 5.4.99.19): J1899_RS14405 (WP_214474817.1, 242 aa), J1899_RS17290 (WP_066442950.1, 238 aa)
  uridine(516) in 16S rRNA = pseudouridine(516) in 16S rRNA
- YbeY, 16S rRNA maturation RNase YbeY (COG0319): J1899_RS15365 (WP_066443498.1, 156 aa)
Not found in this genome: IMP4 (COG2136), Nop10 (COG2260), Tsr3 (COG2042), GAR1 (COG3277), RlmE (COG0293)

Pathway or system: 16S rRNA modification.
